Pathway: Butanoate metabolism - Zootermopsis nevadensis (dampwood termite)
KEGG pathway zne00650
Organism: Zootermopsis nevadensis (dampwood termite) (Eukaryotes > Animals > Insects > other Insecta)
Projected from a reference pathway through KEGG orthologs, so not all of it need apply to this organism.
Class: Metabolism > Carbohydrate metabolism

GABA (gamma-Aminobutyrate) shunt (module M00027, complete in this genome)
Step 1: L-Glutamate => 4-Aminobutanoate. L-Glutamate <=> 4-Aminobutanoate + CO2 (R00261, EC 4.1.1.15). Catalysed by glutamate decarboxylase: Gad1 (110837037).
Step 2: 4-Aminobutanoate <=> Succinate semialdehyde. 4-Aminobutanoate + 2-Oxoglutarate <=> Succinate semialdehyde + L-Glutamate (R01648, EC 2.6.1.19). Catalysed by 4-aminobutyrate aminotransferase / (S)-3-amino-2-methylpropionate transaminase: Gabat (110838360).
Step 3: Succinate semialdehyde => Succinate. Succinate semialdehyde + NAD+ + H2O <=> Succinate + NADH + H+ (R00713, EC 1.2.1.24). Catalysed by succinate-semialdehyde dehydrogenase: Ssadh (110831901).

Ketone body biosynthesis, acetyl-CoA => acetoacetate/3-hydroxybutyrate/acetone (module M00088, partly present)
Step 1: Acetyl-CoA <=> Acetoacetyl-CoA. 2 Acetyl-CoA <=> CoA + Acetoacetyl-CoA (R00238, EC 2.3.1.9). Catalysed by acetyl-CoA C-acetyltransferase: Acat2 (110835962), Acat1 (110838937).
Step 2: Acetoacetyl-CoA + Acetyl-CoA => (S)-3-Hydroxy-3-methylglutaryl-CoA. (S)-3-Hydroxy-3-methylglutaryl-CoA + CoA <=> Acetyl-CoA + H2O + Acetoacetyl-CoA (R01978, EC 2.3.3.10). Catalysed by hydroxymethylglutaryl-CoA synthase: 110835222, 110833181.
Step 3: (S)-3-Hydroxy-3-methylglutaryl-CoA => Acetoacetate + Acetyl-CoA. (S)-3-Hydroxy-3-methylglutaryl-CoA <=> Acetyl-CoA + Acetoacetate (R01360, EC 4.1.3.4). Catalysed by hydroxymethylglutaryl-CoA lyase: Hmgcl (110827887).
Step 4: Acetoacetate <=> (R)-3-Hydroxybutanoate. (R)-3-Hydroxybutanoate + NAD+ <=> Acetoacetate + NADH + H+ (R01361, EC 1.1.1.30). Catalysed by 3-hydroxybutyrate dehydrogenase: 110828102, 110838203, 110839881.
Step 5: From the product of step 3: Acetoacetate => Acetone. Reaction R01366. No gene is listed for this step.

Further reactions
* Acetoacetate <=> Acetoacetyl-CoA. Succinyl-CoA + Acetoacetate <=> Succinate + Acetoacetyl-CoA (R00410, EC 2.8.3.5). Catalysed by 3-oxoacid CoA-transferase: 110829277.
* Butanoyl-CoA => Crotonoyl-CoA. Butanoyl-CoA + FAD <=> FADH2 + Crotonoyl-CoA (R01175, EC 1.3.8.1). Catalysed by butyryl-CoA dehydrogenase: Arc42 (110829314), 110839940.
* Crotonoyl-CoA <=> (S)-3-Hydroxybutanoyl-CoA. (S)-3-Hydroxybutanoyl-CoA <=> Crotonoyl-CoA + H2O (R03026, EC 4.2.1.17). Catalysed by enoyl-CoA hydratase: Echs1 (110826630); enoyl-CoA hydratase / long-chain 3-hydroxyacyl-CoA dehydrogenase: Mtpalpha (110827146).
* (S)-3-Hydroxybutanoyl-CoA <=> Acetoacetyl-CoA. (S)-3-Hydroxybutanoyl-CoA + NAD+ <=> Acetoacetyl-CoA + NADH + H+ (R01975, EC 1.1.1.35). Catalysed by 3-hydroxyacyl-CoA dehydrogenase: 110831040.
* 2-Oxoglutarate => 2-Hydroxyglutarate. 2-Hydroxyglutarate + FAD <=> 2-Oxoglutarate + FADH2 (R03534, EC 1.1.99.2). Catalysed by 2-hydroxyglutarate dehydrogenase: L2HGDH (110839593).

Modules complete in this genome
* GABA (gamma-Aminobutyrate) shunt (M00027)
